Pathway: Cadherin signaling - Phaseolus vulgaris (common bean)
KEGG pathway pvu04519
Organism: Phaseolus vulgaris (common bean) (Eukaryotes > Plants > Eudicots > Pea family)
Projected from a reference pathway through KEGG orthologs, so not all of it need apply to this organism.

Interactions and regulation (reference wiring, genes placed by orthology):
* The complex of BRK1 + GRL + PIR121 activates ARPC3 group (ARPC3, DIS2, ARPC2B, 137818283 [ARPC5], 137831204 [ARPC1A_B], 137835659 [ARPC1A_B], 137812290 [ACTR3], 137812293 [ACTR3], 137813421 [ACTR2], 137813422 [ACTR2]).
* MKK6 activates 137826514 [ERK] by phosphorylation.
* The complex of BRK1 + GRL + PIR121 activates ARPC3 group.

Genes:
* 137806650: rac-like GTP-binding protein RAC13 [K04392]
* 137807843: rac-like GTP-binding protein ARAC8 [K04392]
* RAC6 (137808490): rac-like GTP-binding protein RHO1 [K04392]
* 137810946: rac-like GTP-binding protein RHO1 [K04392]
* 137820178: rac-like GTP-binding protein RAC1 [K04392]
* 137820451: rac-like GTP-binding protein RAC1 [K04392]
* 137821588: rac-like GTP-binding protein ARAC8 isoform X1 [K04392]
* 137831401: rac-like GTP-binding protein RAC2 [K04392]
* 137833277: rac-like GTP-binding protein RAC1 [K04392]
* 137835427: rac-like GTP-binding protein RAC2 isoform X1 [K04392]
* ROP9 (137838097): rac-like GTP-binding protein ARAC7 isoform X1 [K04392]
* SK41 (137832920): shaggy-related protein kinase kappa isoform X1 [K03083; EC 2.7.11.26]
* 137808828: histone acetyltransferase HAC12-like [K04498; EC 2.3.1.48]
* 137819604: histone acetyltransferase HAC1-like isoform X1 [K04498; EC 2.3.1.48]
* 137835280: histone acetyltransferase HAC1-like isoform X1 [K04498; EC 2.3.1.48]
* MOB1-LIKE (137811179): MOB kinase activator-like 1A isoform X1 [K06685]
* 137820404: MOB kinase activator-like 1A isoform X1 [K06685]
* MKK6 (137838168): mitogen-activated protein kinase kinase 6 [K04368; EC 2.7.12.2]
* 137826514: mitogen-activated protein kinase homolog NTF6-like [K04371; EC 2.7.11.24]
* 137811210: putative disease resistance protein RGA4 [K19613]
* GRF12 (137806383): 14-3-3-like protein GF14 iota [K06630]
* 137809647: 14-3-3-like protein GF14 iota isoform X1 [K06630]
* 137812135: 14-3-3-like protein C [K06630]
* 137820186: 14-3-3-like protein B [K06630]
* 137820469: 14-3-3-like protein isoform X1 [K06630]
* 137823421: 14-3-3-like protein [K06630]
* 137823445: 14-3-3-like protein A [K06630]
* 137835137: 14-3-3-like protein D [K06630]
* GRF9 (137835396): 14-3-3-like protein D [K06630]
* GRL (137810873): protein NAP1 isoform X1 [K05750]
* PIR121 (137831849): protein PIR [K05749]
* BRK1 (137811288): protein BRICK 1 [K05752]
* 137813421: actin-related protein 2 [K17260]
* 137813422: actin-related protein 2-like [K17260]
* 137812290: actin-related protein 3 [K18584]
* 137812293: actin-related protein 3-like [K18584]
* 137831204: actin-related protein 2/3 complex subunit 1A-like isoform X1 [K05757]
* 137835659: actin-related protein 2/3 complex subunit 1B-like [K05757]
* DIS2 (137808572): actin-related protein 2/3 complex subunit 2A [K05758]
* ARPC2B (137827475): actin-related protein 2/3 complex subunit 2B isoform X1 [K05758]
* ARPC3 (137807593): actin-related protein 2/3 complex subunit 3 [K05756]
* 137818283: actin-related protein 2/3 complex subunit 5A-like [K05754]
* PS2 (137807712): presenilin-like protein At2g29900 [K04505; EC 3.4.23.-]
* 137813790: presenilin-like protein At1g08700 [K04505; EC 3.4.23.-]
* 137820359: probable gamma-secretase subunit PEN-2 [K06170]
* 137814946: nicastrin [K06171]
* 137832007: gamma-secretase subunit APH1-like [K06172]
* 137806298: serine/threonine-protein phosphatase PP1-like [K06269; EC 3.1.3.16]
* 137812685: serine/threonine-protein phosphatase PP1 [K06269; EC 3.1.3.16]
* 137817164: serine/threonine-protein phosphatase PP1 isozyme 3-like isoform X1 [K06269; EC 3.1.3.16]
* 137817476: serine/threonine-protein phosphatase PP1-like [K06269; EC 3.1.3.16]
* TOPP4 (137824290): serine/threonine-protein phosphatase PP1 isozyme 4 [K06269; EC 3.1.3.16]
* 137827495: serine/threonine-protein phosphatase PP1-like [K06269; EC 3.1.3.16]
* TOPP9 (137831665): serine/threonine-protein phosphatase PP1 isoform X1 [K06269; EC 3.1.3.16]
* 137831833: serine/threonine-protein phosphatase PP1-like [K06269; EC 3.1.3.16]
